Menaquinone biosynthesis in Comamonas thiooxydans

Class: Quinol/quinone metabolism. Proteins placed by automatic annotation (unreviewed entries).

Sub-pathway: menaquinol from 1,4-dihydroxy-2-naphthoate
Step 2 of 2: demethylmenaquinone methyltransferase (EC 2.1.1.163); 2-methoxy-6-polyprenyl-1,4-benzoquinol methylase (EC 2.1.1.201). Genes: ubiE (P608_08365, A0A096FL71)
  a 2-demethylmenaquinol + S-adenosyl-L-methionine = a menaquinol + S-adenosyl-L-homocysteine + H(+) [RHEA:42640]
  a 2-methoxy-6-(all-trans-polyprenyl)benzene-1,4-diol + S-adenosyl-L-methionine = a 5-methoxy-2-methyl-3-(all-trans-polyprenyl)benzene-1,4-diol + S-adenosyl-L-homocysteine + H(+) [RHEA:28286]
